D-myo-inositol (1,4,5)-trisphosphate biosynthesis

Organism: Ananas comosus
Source: PineappleCyc enzyme list, placed on PMN pathways by enzyme name (computationally predicted pathway/genome database)

Identifier: PWY-6351
Synonyms: IP3 biosynthesis
Pathway class: Cyclitol Biosynthesis
Linked pathways: D-myo-inositol (1,4,5)-trisphosphate -> D-myo-inositol (1,3,4)-trisphosphate biosynthesis; myo-inositol -> myo-inositol biosynthesis
Evidence in the reference record: computational

Summary (from the reference record of this pathway):
General Background myo-Inositol-containing phospholipids play an important role in the control of cellular functions within eukaryotic cells, being part of the intracellular signal transductions pathways from various regulators, including hormones, neurotransmitters, growth factors, and serum [PMID 164246]. When these regulators interact with their receptors in cell membranes, they induce the hydrolysis of certain phosphoinositides to produce second messenger molecules. A particularly important reaction is the cleavage of 1-phosphatidyl-1D-myo-inositol 4,5-bisphosphate, which produces two important secondary messaengers. One of the cleavage products, D-myo-inositol (1,4,5)-trisphosphate, mobilizes Ca2+ ions from intracellular vesicular stores [PMID 6605482, 6146314] while the other product, 1,2-diacyl-sn-glycerol, activates protein kinase C [PMID 438153, 6232463], resulting in a variety of biochemical and pharmacological responses. The second messengers derived from inositol phospholipids are crucial for initiation of cellular activation, proliferation, differentiation and apoptosis. Variability in the sensitivity of individual receptors to D-myo-inositol (1,4,5)-trisphosphate is a key factor that determines whether transient fluxes of Ca2+ release are destined to remain a localized phenomenon, or instead are recruited to produce calcium waves that sweep across the cell. About This Pathway Phosphatidylinositol is synthesized from CDP-diacylglycerol and myo-inositol by phosphatidylinositol synthase. This compound can be phosphorylated by several kinases. In this pathway, it is converted by phosphatidylinositol 4-kinase enzymes to phosphatidylinositol 4-phosphate, which is phosphorylated again by phosphatidylinositol-4-phosphate 5-kinases to form phosphatidylinositol 4,5-bisphosphate. Even though it has been shown that phosphatidylinositol 4,5-bisphosphate is also synthesized from phosphatidylinositol 5-phosphate [PMID 9367159], it is generally accepted that the majority of the phosphatidylinositol 4,5-bisphosphate in mammalian cells comes from phosphatidylinositol 4-phosphate phosphorylation [PMID 12897244]. The last step in this pathway, which is the most important, is catalyzed by phospholipase C enzymes. These enzymes, acting in response to receptor activation, cleave phosphatidylinositol-4,5-bisphosphate to 1,2-diacylglycerol (DAG) and D-myo-inositol (1,4,5)-trisphosphate (IP3). This signal transduction pathway is common to all eukaryotes, and these enzymes are found from yeast to mammals [PMID 4301226]. However, while yeast only have one or two isoform for each enzyme, mammals have very many isoforms (not all of which are presented here) that are expressed in different tissues and under different circumstances. The presence of so many isoforms enables the transducton of multiple signals without interference in complex networks of signaling cascades that are not yet well understood [PMID 18341203]. For example, humans have at least four isoforms of phosphatidylinositol 4-kinase, four isoforms of phosphatidylinositol-4-phosphate 5-kinase, and eleven isoforms of phospholipase C enzymes that belong to at least six distinct classes [PMID 11395409, 12117804, 17895620].

Steps:
1. a CDP-diacylglycerol + myo-inositol => a 1-phosphatidyl-1D-myo-inositol + CMP + H+ (EC 2.7.8.11; 2.7.8.11-RXN)
   enzyme: phosphatidylinositol synthase, encoded by Aco024368
2. a 1-phosphatidyl-1D-myo-inositol + ATP => a 1-phosphatidyl-1D-myo-inositol 4-phosphate + ADP + H+ (EC 2.7.1.67; 1-PHOSPHATIDYLINOSITOL-KINASE-RXN)
   enzyme: phosphatidylinositol 4-kinase, encoded by Aco003318, Aco006837, Aco020305, Aco000905, Aco010830
3. a 1-phosphatidyl-1D-myo-inositol 4-phosphate + ATP => a 1-phosphatidyl-1D-myo-inositol 4,5-bisphosphate + ADP + H+ (EC 2.7.1.68; 2.7.1.68-RXN)
   enzyme: phosphatidylinositol 4 phosphate 5 kinase, encoded by Aco012892, Aco031649, Aco011643, Aco028550, Aco001339, Aco021109, Aco004390, Aco006304, Aco031221, Aco006853, Aco019900, Aco013000, Aco028088
4. a 1-phosphatidyl-1D-myo-inositol 5-phosphate + ATP => a 1-phosphatidyl-1D-myo-inositol 4,5-bisphosphate + ADP + H+ (EC 2.7.1.149; 2.7.1.149-RXN)
   no enzyme is linked to this step in the database
5. a 1-phosphatidyl-1D-myo-inositol 4,5-bisphosphate + H2O => a 1,2-diacyl-sn-glycerol + D-myo-inositol (1,4,5)-trisphosphate + H+ (EC 3.1.4.11; 3.1.4.11-RXN)
   enzyme: 1-phosphatidylinositol-4,5-bisphosphate phosphodiesterase, encoded by Aco011047, Aco001556, Aco007042
   follows step 3

Genes (22): Aco024368, Aco003318, Aco006837, Aco020305, Aco000905, Aco010830, Aco012892, Aco031649, Aco011643, Aco028550, Aco001339, Aco021109, Aco004390, Aco006304, Aco031221, Aco006853, Aco019900, Aco013000, Aco028088, Aco011047, Aco001556, Aco007042
